Pathway: Biosynthesis of various plant secondary metabolites - Bacillus albus
KEGG pathway balu00999
Organism: Bacillus albus (Prokaryotes > Bacteria > Bacilli > Bacillus)
Projected from a reference pathway through KEGG orthologs, so not all of it need apply to this organism.
Class: Metabolism > Biosynthesis of other secondary metabolites

Reactions
  L-Methionine => S-Adenosyl-L-methionine. Orthophosphate + Diphosphate + S-Adenosyl-L-methionine <=> ATP + L-Methionine + H2O (R00177, EC 2.5.1.6). Catalysed by S-adenosylmethionine synthetase: metK (QRY64_26790).
  3-Dehydroshikimate => 3,5-Dehydroshikimate. 3-Dehydroshikimate + NADP+ <=> 3,5-Dehydroshikimate + NADPH + H+ (R12885, EC 1.1.1.25). Catalysed by shikimate dehydrogenase: aroE (QRY64_24580).
